DTTP biosynthesis in Blyttiomyces helicus

Class: Pyrimidine metabolism. Proteins placed by automatic annotation (unreviewed entries).

Other members. Genes: BDK51DRAFT_23566 (A0A4P9WT48), BDK51DRAFT_24340 (A0A4P9WU08)
